Pathway: Atrazine degradation - Pectobacterium versatile
KEGG pathway pvz00791
Organism: Pectobacterium versatile (Prokaryotes > Bacteria > Enterobacteria > Pectobacterium)
Derived from the reference map by orthology, which does not show that the pathway is active here.
Class: Metabolism > Xenobiotics biodegradation and metabolism

[Reactions]
* Urea => Urea-1-carboxylate. ATP + Urea + HCO3- <=> ADP + Orthophosphate + Urea-1-carboxylate (R00774, EC 6.3.4.6). Catalysed by urea/guanidine carboxylase: OA04_18620, ucaA (OA04_21110).
* Urea-1-carboxylate => CO2. Urea-1-carboxylate + H2O <=> 2 CO2 + 2 Ammonia (R00005, EC 3.5.1.54). Catalysed by allophanate hydrolase: ucaB (OA04_21100).
* ATP + Guanidine + HCO3- <=> ADP + Orthophosphate + Carboxyguanidine (R13626, EC 6.3.4.26). Catalysed by urea/guanidine carboxylase: OA04_18620, ucaA.
* Carboxyguanidine + H2O <=> Urea-1-carboxylate + Ammonia (R13628, EC 3.5.1.140). Catalysed by carboxyguanidine deiminase: amt1 (OA04_18590); carboxyguanidine deiminase: amt2 (OA04_18600).
